# Methane metabolism - Ethanoligenens harbinense
KEGG pathway eha00680
Organism: Ethanoligenens harbinense (Prokaryotes > Bacteria > Clostridia > Ethanoligenens)
Derived from the reference map by orthology, which does not show that the pathway is active here.
Class: Metabolism > Energy metabolism

Methane is metabolized principally by methanotrophs and methanogens in the global carbon cycle. Methanotrophs consume methane as the only source of carbon, while methanogens produce methane as a metabolic byproduct. Methylotrophs, which are microorganisms that can obtain energy for growth by oxidizing one-carbon compounds, such as methanol and methane, are situated between methanotrophs and methanogens. Methanogens can obtain energy for growth by converting a limited number of substrates to methane under anaerobic conditions. Three types of methanogenic pathways are known: CO2 to methane, methanol to methane, and acetate to methane. Methanogens use 2-mercaptoethanesulfonate (CoM; coenzyme M) as the terminal methyl carrier in methanogenesis and have four enzymes for CoM biosynthesis. Coenzyme B-Coenzyme M heterodisulfide reductase (Hdr), requiring for the final reaction steps of methanogenic pathway, is divided into two types: cytoplasmic HdrABC in most methanogens and membrane-bound HdrED in Methanosarcina species. In methanotrophs and methyltrophs methane is oxidized to form formaldehyde, which is at the diverging point for further oxidation to CO2 for energy source and assimilation for biosynthesis. There are three pathways that convert formaldehyde to C2 or C3 compounds: serine pathway, ribulose monophosphate pathway, and xylulose monophosphate pathway. The first two pathways are found in prokaryotes and the third is found in yeast. As a special case of methylotrophs, various amines can be used as carbon sources in trimethylamine metabolism.

Serine biosynthesis, glycerate-3P => serine (module M00020, partly present)
Step 1: 3-Phospho-D-glycerate => 3-Phosphonooxypyruvate. 3-Phospho-D-glycerate + NAD+ <=> 3-Phosphonooxypyruvate + NADH + H+ (R01513, EC 1.1.1.95). Catalysed by D-3-phosphoglycerate dehydrogenase / 2-oxoglutarate reductase: Ethha_0033.
Step 2: 3-Phosphonooxypyruvate => O-Phospho-L-serine. O-Phospho-L-serine + 2-Oxoglutarate <=> 3-Phosphonooxypyruvate + L-Glutamate (R04173, EC 2.6.1.52). Catalysed by phosphoserine aminotransferase: Ethha_0032.
Step 3: O-Phospho-L-serine => L-Serine. Reaction R00582. No gene is listed for this step.

Formaldehyde assimilation, ribulose monophosphate pathway (module M00345, partly present)
Step 1: D-Ribulose 5-phosphate + Formaldehyde => D-arabino-Hex-3-ulose 6-phosphate. Reaction R05338. No gene is listed for this step.
Step 2: D-arabino-Hex-3-ulose 6-phosphate => D-Fructose 6-phosphate. Reaction R05339. No gene is listed for this step.
Step 3: D-Fructose 6-phosphate => D-Fructose 1,6-bisphosphate. ATP + D-Fructose 6-phosphate <=> ADP + D-Fructose 1,6-bisphosphate (R00756, EC 2.7.1.11). Catalysed by 6-phosphofructokinase 1: Ethha_1347.
Step 4: D-Fructose 1,6-bisphosphate <=> D-Glyceraldehyde 3-phosphate. D-Fructose 1,6-bisphosphate <=> Glycerone phosphate + D-Glyceraldehyde 3-phosphate (R01068, EC 4.1.2.13). Catalysed by fructose-bisphosphate aldolase, class I: Ethha_0730; fructose-bisphosphate aldolase, class II: Ethha_2707.

Further reactions
  Glycine => L-Serine. 5,10-Methylenetetrahydrofolate + Glycine + H2O <=> Tetrahydrofolate + L-Serine (R00945, EC 2.1.2.1). Catalysed by glycine hydroxymethyltransferase: Ethha_0447.
  2-Phospho-D-glycerate <=> Phosphoenolpyruvate. 2-Phospho-D-glycerate <=> Phosphoenolpyruvate + H2O (R00658, EC 4.2.1.11). Catalysed by enolase 1/2/3: Ethha_2662.
  Acetate <=> Acetyl phosphate. ATP + Acetate <=> ADP + Acetyl phosphate (R00315, EC 2.7.2.1). Catalysed by acetate kinase: Ethha_2004.
  Acetyl phosphate <=> Acetyl-CoA. Acetyl-CoA + Orthophosphate <=> CoA + Acetyl phosphate (R00230, EC 2.3.1.8). Catalysed by phosphate acetyltransferase: Ethha_2711.
  Acetate <=> Acetyl-CoA. ATP + Acetate + CoA <=> AMP + Diphosphate + Acetyl-CoA (R00235, EC 6.2.1.1). Catalysed by acetyl-CoA synthetase: Ethha_1333.
  D-Fructose 1,6-bisphosphate => D-Fructose 6-phosphate. D-Fructose 1,6-bisphosphate + H2O <=> D-Fructose 6-phosphate + Orthophosphate (R00762, EC 3.1.3.11). Catalysed by fructose-1,6-bisphosphatase III: Ethha_1966.
  CO2 <=> CO. CO + H2O + 2 Oxidized ferredoxin <=> CO2 + 2 Reduced ferredoxin + 2 H+ (R07157, EC 1.2.7.4). Catalysed by anaerobic carbon-monoxide dehydrogenase iron sulfur subunit: Ethha_2302.
  L-Serine => 5,10-Methylenetetrahydromethanopterin. L-Serine + 5,6,7,8-Tetrahydromethanopterin <=> 5,10-Methylenetetrahydromethanopterin + Glycine + H2O (R09099, EC 2.1.2.1). Catalysed by glycine hydroxymethyltransferase: Ethha_0447.
  2-Phospho-D-glycerate <=> 3-Phospho-D-glycerate (R01518, EC 5.4.2.11, 5.4.2.12). Catalysed by 2,3-bisphosphoglycerate-dependent phosphoglycerate mutase: Ethha_1382; 2,3-bisphosphoglycerate-independent phosphoglycerate mutase: Ethha_1549.
